A KEGG organism pathway
Organism: Providencia xihuensis (Prokaryotes > Bacteria > Enterobacteria > Providencia)
Projected from a reference pathway through KEGG orthologs, so not all of it need apply to this organism.
Only part of this genome's gene assignments is listed here.

[Reaction sequence 1 (genes listed for only part of it)]
Step 1: 5-Phospho-alpha-D-ribose 1-diphosphate <=> 1-(5-Phospho-D-ribosyl)-ATP. 1-(5-Phospho-D-ribosyl)-ATP + Diphosphate <=> ATP + 5-Phospho-alpha-D-ribose 1-diphosphate (R01071, EC 2.4.2.17). Catalysed by ATP phosphoribosyltransferase: hisG (ACE2AL_14480).
Step 2: 1-(5-Phospho-D-ribosyl)-ATP => Phosphoribosyl-AMP. 1-(5-Phospho-D-ribosyl)-ATP + H2O <=> Phosphoribosyl-AMP + Diphosphate (R04035, EC 3.6.1.31). Catalysed by phosphoribosyl-AMP cyclohydrolase / phosphoribosyl-ATP pyrophosphohydrolase: hisIE (ACE2AL_14515).
Step 3: Phosphoribosyl-AMP => 5-(5-Phospho-D-ribosylaminoformimino)-1-(5-phosphoribosyl)-imidazole-4-carboxamide. Phosphoribosyl-AMP + H2O <=> 5-(5-Phospho-D-ribosylaminoformimino)-1-(5-phosphoribosyl)-imidazole-4-carboxamide (R04037, EC 3.5.4.19). Catalysed by phosphoribosyl-AMP cyclohydrolase / phosphoribosyl-ATP pyrophosphohydrolase: hisIE.
Step 4: 5-(5-Phospho-D-ribosylaminoformimino)-1-(5-phosphoribosyl)-imidazole-4-carboxamide <=> N-(5'-Phospho-D-1'-ribulosylformimino)-5-amino-1-(5''-phospho-D-ribosyl)-4-imidazolecarboxamide (R04640, EC 5.3.1.16). Catalysed by phosphoribosylformimino-5-aminoimidazole carboxamide ribotide isomerase: hisA (ACE2AL_14505).
Step 5: N-(5'-Phospho-D-1'-ribulosylformimino)-5-amino-1-(5''-phospho-D-ribosyl)-4-imidazolecarboxamide => D-erythro-1-(Imidazol-4-yl)glycerol 3-phosphate. N-(5'-Phospho-D-1'-ribulosylformimino)-5-amino-1-(5''-phospho-D-ribosyl)-4-imidazolecarboxamide + L-Glutamine <=> D-erythro-1-(Imidazol-4-yl)glycerol 3-phosphate + 1-(5'-Phosphoribosyl)-5-amino-4-imidazolecarboxamide + L-Glutamate (R04558, EC 4.3.2.10). Catalysed by imidazole glycerol-phosphate synthase subunit HisF: hisF (ACE2AL_14510); imidazole glycerol-phosphate synthase subunit HisH: hisH (ACE2AL_14500).
Step 6: D-erythro-1-(Imidazol-4-yl)glycerol 3-phosphate => 3-(Imidazol-4-yl)-2-oxopropyl phosphate. D-erythro-1-(Imidazol-4-yl)glycerol 3-phosphate <=> 3-(Imidazol-4-yl)-2-oxopropyl phosphate + H2O (R03457, EC 4.2.1.19). Catalysed by imidazoleglycerol-phosphate dehydratase / histidinol-phosphatase: hisB (ACE2AL_14495).
Step 7: 3-(Imidazol-4-yl)-2-oxopropyl phosphate <=> L-Histidinol phosphate. Reaction R03243.
Step 8: L-Histidinol phosphate => L-Histidinol. L-Histidinol phosphate + H2O <=> L-Histidinol + Orthophosphate (R03013, EC 3.1.3.15). Catalysed by imidazoleglycerol-phosphate dehydratase / histidinol-phosphatase: hisB; histidinol-phosphatase: ACE2AL_02490.
Step 9: L-Histidinol => L-Histidinal. L-Histidinol + NAD+ <=> L-Histidinal + NADH + H+ (R03012, EC 1.1.1.23). Catalysed by histidinol dehydrogenase: hisD (ACE2AL_14485).
Step 10: L-Histidinal => L-Histidine. L-Histidinal + H2O + NAD+ <=> L-Histidine + NADH + H+ (R01163, EC 1.1.1.23). Catalysed by histidinol dehydrogenase: hisD.

[Reaction sequence 2 (genes listed for only part of it)]
Step 1: L-Histidine => Urocanate. Reaction R01168.
Step 2: Urocanate => 4-Imidazolone-5-propanoate. 4-Imidazolone-5-propanoate <=> Urocanate + H2O (R02914, EC 4.2.1.49). Catalysed by urocanate hydratase: hutU (ACE2AL_08145), hutU (ACE2AL_17190).
Step 3: 4-Imidazolone-5-propanoate => N-Formimino-L-glutamate. 4-Imidazolone-5-propanoate + H2O <=> N-Formimino-L-glutamate (R02288, EC 3.5.2.7). Catalysed by imidazolonepropionase: hutI (ACE2AL_08135).
Step 4: N-Formimino-L-glutamate => N-Formyl-L-glutamate. Reaction R02286.
Step 5: N-Formyl-L-glutamate => L-Glutamate. Reaction R00525.
- Alternative to steps 4-5: N-Formimino-L-glutamate => L-Glutamate. N-Formimino-L-glutamate + H2O <=> L-Glutamate + Formamide (R02285, EC 3.5.3.8). Catalysed by formiminoglutamase: hutG (ACE2AL_07425).

[Further reactions]
- L-Glutamate + L-Cysteine => gamma-L-Glutamyl-L-cysteine. ATP + L-Glutamate + L-Cysteine <=> ADP + Orthophosphate + gamma-L-Glutamyl-L-cysteine (R00894, EC 6.3.2.2). Catalysed by glutamate---cysteine ligase: gshA (ACE2AL_04510).

Name of this pathway: Histidine metabolism - Providencia xihuensis
KEGG pathway pxh00340
Class: Metabolism > Amino acid metabolism

[Modules complete in this genome]
- Histidine biosynthesis, PRPP => histidine (M00026)
- Histidine degradation, histidine => N-formiminoglutamate => glutamate (M00045)
